A KEGG organism pathway
Organism: Rhodoferax sediminis CHu59-6-5 (Prokaryotes > Bacteria > Betaproteobacteria > Rhodoferax)
The steps and any description are KEGG's general ones. This genome's genes are matched to them by orthology.

Reaction sequence 1
Step 1: D-Ribulose 5-phosphate <=> D-Arabinose 5-phosphate. D-Arabinose 5-phosphate <=> D-Ribulose 5-phosphate (R01530, EC 5.3.1.13). Catalysed by arabinose-5-phosphate isomerase: EUB48_00055.
Step 2: D-Arabinose 5-phosphate => 3-Deoxy-D-manno-octulosonate 8-phosphate. 3-Deoxy-D-manno-octulosonate 8-phosphate + Orthophosphate <=> Phosphoenolpyruvate + D-Arabinose 5-phosphate + H2O (R03254, EC 2.5.1.55). Catalysed by 2-dehydro-3-deoxyphosphooctonate aldolase (KDO 8-P synthase): EUB48_13605.
Step 3: 3-Deoxy-D-manno-octulosonate 8-phosphate => 3-Deoxy-D-manno-octulosonate. 3-Deoxy-D-manno-octulosonate 8-phosphate + H2O <=> 3-Deoxy-D-manno-octulosonate + Orthophosphate (R03350, EC 3.1.3.45). Catalysed by 3-deoxy-D-manno-octulosonate 8-phosphate phosphatase (KDO 8-P phosphatase): EUB48_00060.
Step 4: 3-Deoxy-D-manno-octulosonate => CMP-3-deoxy-D-manno-octulosonate. CTP + 3-Deoxy-D-manno-octulosonate <=> Diphosphate + CMP-3-deoxy-D-manno-octulosonate (R03351, EC 2.7.7.38). Catalysed by 3-deoxy-manno-octulosonate cytidylyltransferase (CMP-KDO synthetase): EUB48_10990.

Reaction sequence 2
Step 1: D-Glucose 1-phosphate => dTDP-glucose. dTTP + D-Glucose 1-phosphate <=> Diphosphate + dTDP-glucose (R02328, EC 2.7.7.24). Catalysed by glucose-1-phosphate thymidylyltransferase: rfbA (EUB48_18940).
Step 2: dTDP-glucose => dTDP-4-oxo-6-deoxy-D-glucose. dTDP-glucose <=> dTDP-4-oxo-6-deoxy-D-glucose + H2O (R06513, EC 4.2.1.46). Catalysed by dTDP-glucose 4,6-dehydratase: rfbB (EUB48_18950).
Step 3: dTDP-4-oxo-6-deoxy-D-glucose <=> dTDP-4-dehydro-beta-L-rhamnose (R06514, EC 5.1.3.13). Catalysed by dTDP-4-dehydrorhamnose 3,5-epimerase: rfbC (EUB48_18925).
Step 4: dTDP-4-dehydro-beta-L-rhamnose => dTDP-L-rhamnose. dTDP-L-rhamnose + NADP+ <=> dTDP-4-dehydro-beta-L-rhamnose + NADPH + H+ (R02777, EC 1.1.1.133). Catalysed by dTDP-4-dehydrorhamnose reductase: EUB48_18945.

Reaction sequence 3
Step 1: UDP-N-acetyl-alpha-D-glucosamine => UDP-N-acetyl-2-amino-2-deoxy-D-glucuronate. UDP-N-acetyl-alpha-D-glucosamine + 2 NAD+ + H2O <=> UDP-N-acetyl-2-amino-2-deoxy-D-glucuronate + 2 NADH + 2 H+ (R00421, EC 1.1.1.136). Catalysed by UDP-N-acetyl-D-glucosamine/UDP-N-acetyl-D-galactosamine dehydrogenase: EUB48_09825.
Step 2: UDP-N-acetyl-2-amino-2-deoxy-D-glucuronate <=> UDP-N-acetyl-D-galactosaminuronic acid (R08706, EC 5.1.3.45). Catalysed by UDP-N-acetylglucosamine/UDP-N-acetyl-alpha-D-glucosaminouronate 4-epimerase: EUB48_18930.
Step 3: From the substrate of step 1: UDP-N-acetyl-alpha-D-glucosamine <=> UDP-N-acetyl-D-galactosamine (R00418, EC 5.1.3.7). Catalysed by UDP-N-acetylglucosamine/UDP-N-acetyl-alpha-D-glucosaminouronate 4-epimerase: EUB48_18930.
Step 4: UDP-N-acetyl-D-galactosamine => UDP-N-acetyl-D-galactosaminuronic acid. UDP-N-acetyl-D-galactosamine + 2 NAD+ + H2O <=> UDP-N-acetyl-D-galactosaminuronic acid + 2 NADH + 2 H+ (R06894, EC 1.1.1.-). Catalysed by UDP-N-acetyl-D-glucosamine/UDP-N-acetyl-D-galactosamine dehydrogenase: EUB48_09825.

Reaction sequence 4
Step 1: D-Glucose 1-phosphate => dTDP-glucose. Reaction R02328 (rfbA), as in step 1 of reaction sequence 2.
Step 2: dTDP-glucose => dTDP-4-oxo-6-deoxy-D-glucose. Reaction R06513 (rfbB), as in step 2 of reaction sequence 2.
Step 3: dTDP-4-oxo-6-deoxy-D-glucose => dTDP-4-amino-4,6-dideoxy-D-glucose. dTDP-4-amino-4,6-dideoxy-D-glucose + 2-Oxoglutarate <=> dTDP-4-oxo-6-deoxy-D-glucose + L-Glutamate (R02773, EC 2.6.1.33). Catalysed by dTDP-4-amino-4,6-dideoxy-D-glucose transaminase: EUB48_18920.
Step 4: dTDP-4-amino-4,6-dideoxy-D-glucose => dTDP-4-acetamido-4,6-dideoxy-D-glucose. Acetyl-CoA + dTDP-4-amino-4,6-dideoxy-D-glucose <=> CoA + dTDP-4-acetamido-4,6-dideoxy-D-glucose (R10174, EC 2.3.1.209). Catalysed by dTDP-4-amino-4,6-dideoxy-D-glucose acyltransferase: EUB48_18915.

Reaction sequence 5 (genes listed for only part of it)
Step 1: Sedoheptulose 7-phosphate <=> D-glycero-alpha-D-manno-Heptose 7-phosphate (R09769, EC 5.3.1.28). Catalysed by D-sedoheptulose 7-phosphate isomerase: EUB48_19705.
Step 2: D-glycero-alpha-D-manno-Heptose 7-phosphate => D-glycero-alpha-D-manno-Heptose 1,7-bisphosphate. Reaction R09770. No gene is listed for this step.
Step 3: D-glycero-alpha-D-manno-Heptose 1,7-bisphosphate => D-glycero-alpha-D-manno-Heptose 1-phosphate. D-glycero-alpha-D-manno-Heptose 1,7-bisphosphate + H2O <=> D-glycero-alpha-D-manno-Heptose 1-phosphate + Orthophosphate (R09771, EC 3.1.3.83). Catalysed by D-glycero-D-manno-heptose 1,7-bisphosphate phosphatase: gmhB (EUB48_01965).
Step 4: D-glycero-alpha-D-manno-Heptose 1-phosphate => GDP-D-glycero-alpha-D-manno-heptose. Reaction R09772. No gene is listed for this step.

Further reactions
- UDP-N-acetyl-alpha-D-glucosamine => UDP-2-acetamido-4-dehydro-2,6-dideoxyglucose. UDP-N-acetyl-alpha-D-glucosamine <=> UDP-2-acetamido-4-dehydro-2,6-dideoxyglucose + H2O (R10266, EC 4.2.1.135). Catalysed by UDP-N-acetylglucosamine 4,6-dehydratase: EUB48_18835.
- Sedoheptulose 7-phosphate <=> D-glycero-beta-D-manno-Heptose 7-phosphate (R05645, EC 5.3.1.28). Catalysed by D-sedoheptulose 7-phosphate isomerase: EUB48_19705.
- D-glycero-beta-D-manno-Heptose 1,7-bisphosphate => D-glycero-beta-D-manno-Heptose 1-phosphate. D-glycero-beta-D-manno-Heptose 1,7-bisphosphate + H2O <=> D-glycero-beta-D-manno-Heptose 1-phosphate + Orthophosphate (R05647, EC 3.1.3.82). Catalysed by D-glycero-D-manno-heptose 1,7-bisphosphate phosphatase: gmhB.
- CDP-4-dehydro-6-deoxy-D-glucose => CDP-4-dehydro-3,6-dideoxy-D-glucose. CDP-4-dehydro-3,6-dideoxy-D-glucose + NAD+ + H2O <=> CDP-4-dehydro-6-deoxy-D-glucose + NADH + H+ (R03391, EC 1.17.1.1). Catalysed by CDP-4-dehydro-6-deoxyglucose reductase, E3: EUB48_05690.
- CDP-4-dehydro-6-deoxy-D-glucose => CDP-4-dehydro-3,6-dideoxy-D-glucose. CDP-4-dehydro-3,6-dideoxy-D-glucose + NADP+ + H2O <=> CDP-4-dehydro-6-deoxy-D-glucose + NADPH + H+ (R03392, EC 1.17.1.1). Catalysed by CDP-4-dehydro-6-deoxyglucose reductase, E3: EUB48_05690.
- GDP-4-amino-4,6-dideoxy-alpha-D-mannose => GDP-4-acetamido-4,6-dideoxy-alpha-D-mannose. Acetyl-CoA + GDP-4-amino-4,6-dideoxy-alpha-D-mannose <=> CoA + GDP-4-acetamido-4,6-dideoxy-alpha-D-mannose (R10514, EC 2.3.1.227). Catalysed by GDP-perosamine N-acetyltransferase: EUB48_18870.
- UDP-N-acetyl-alpha-D-glucosamine <=> UDP-N-acetyl-D-mannosamine (R00420, EC 5.1.3.14). Catalysed by UDP-N-acetylglucosamine 2-epimerase (non-hydrolysing): EUB48_09850.
- D-Mannose 1-phosphate <=> GDP-mannose. GTP + D-Mannose 1-phosphate <=> Diphosphate + GDP-mannose (R00885, EC 2.7.7.13). Catalysed by mannose-1-phosphate guanylyltransferase / mannose-6-phosphate isomerase: EUB48_18935.
- D-Glucose 1-phosphate <=> UDP-glucose. UTP + D-Glucose 1-phosphate <=> Diphosphate + UDP-glucose (R00289, EC 2.7.7.9). Catalysed by UTP--glucose-1-phosphate uridylyltransferase: galU (EUB48_17770).
- N-Acetyl-alpha-D-glucosamine 1-phosphate => UDP-N-acetyl-alpha-D-glucosamine. UTP + N-Acetyl-alpha-D-glucosamine 1-phosphate <=> Diphosphate + UDP-N-acetyl-alpha-D-glucosamine (R00416, EC 2.7.7.23). Catalysed by bifunctional UDP-N-acetylglucosamine pyrophosphorylase / glucosamine-1-phosphate N-acetyltransferase: glmU (EUB48_02595).

Compounds on the reference map, across all species
UDP-glucose; UDP-N-acetyl-alpha-D-glucosamine; UDP-alpha-D-galactose; D-Fructose 6-phosphate; GDP-mannose; D-Glucose 1-phosphate; CMP-N-acetylneuraminate; UDP-glucuronate; UDP-N-acetyl-D-galactosamine; N-Acetylneuraminate; D-Mannose 6-phosphate; GDP-L-fucose; CDP-glucose; UDP-D-galacturonate; D-Mannose 1-phosphate; N-Acetyl-D-mannosamine; dTDP-4-dehydro-beta-L-rhamnose; dTDP-glucose; UDP-N-acetyl-D-mannosamine; CDP-4-dehydro-6-deoxy-D-glucose; GDP-4-dehydro-6-deoxy-D-mannose; CDP-abequose; UDP-L-iduronate; GDP-6-deoxy-D-talose; GDP-6-deoxy-D-mannose; dTDP-6-deoxy-beta-L-talose; dTDP-L-rhamnose; CDP-3,6-dideoxy-D-glucose; CDP-3,6-dideoxy-D-mannose; UDP-alpha-D-galactofuranose; dTDP-4-amino-4,6-dideoxy-D-glucose; CDP-4-dehydro-3,6-dideoxy-D-glucose; dTDP-4-amino-4,6-dideoxy-D-galactose; N-Acetyl-alpha-D-glucosamine 1-phosphate; UDP-N-acetyl-2-amino-2-deoxy-D-glucuronate; UDP-2-acetamido-4-dehydro-2,6-dideoxyglucose; UDP-2-acetamido-4-amino-2,4,6-trideoxy-alpha-D-glucose; dTDP-4-acetamido-4,6-dideoxy-D-glucose; UDP-N-acetyl-D-mannosaminouronate; dTDP-D-fucose; dTDP-4-oxo-6-deoxy-D-glucose; dTDP-3-oxo-6-deoxy-D-glucose; dTDP-3-amino-3,6-dideoxy-D-glucose; UDP-N-acetyl-D-galactosaminuronic acid; CDP-4-dehydro-3,6-dideoxy-D-glucose epimer; CDP-ascarylose; UDP-2,3-diacetamido-2,3-dideoxy-alpha-D-glucuronate; UDP-2,3-diacetamido-2,3-dideoxy-alpha-D-mannuronate; UDP-2-acetamido-2,6-dideoxy-beta-L-arabino-hexos-4-ulose; dTDP-3-amino-3,6-dideoxy-alpha-D-galactopyranose; dTDP-3-dehydro-6-deoxy-alpha-D-galactopyranose; UDP-4-amino-4,6-dideoxy-N-acetyl-beta-L-altrosamine; UDP-2,4-bis(acetamido)-2,4,6-trideoxy-beta-L-altropyranose; 2,4-Bis(acetamido)-2,4,6-trideoxy-beta-L-altropyranose; Pseudaminic acid; CMP-pseudaminic acid; dTDP-3-acetamido-3,6-dideoxy-alpha-D-galactopyranose; UDP-2-acetamido-3-amino-2,3-dideoxy-alpha-D-glucuronate; UDP-2-acetamido-2-deoxy-alpha-D-ribo-hex-3-uluronate; dTDP-4-acetamido-4,6-dideoxy-alpha-D-galactose; GDP-4-dehydro-3,6-dideoxy-alpha-D-mannose; GDP-beta-L-colitose; GDP-4-amino-4,6-dideoxy-alpha-D-mannose; GDP-4-acetamido-4,6-dideoxy-alpha-D-mannose; dTDP-alpha-D-fucofuranose; UDP-2-acetamido-2,6-dideoxy-beta-L-talose; UDP-2-acetamido-2,6-dideoxy-beta-L-lyxo-4-hexulose; UDP-N-acetyl-beta-L-fucosamine; UDP-2-acetamido-2-deoxy-alpha-D-galacturonamide; UDP-2,3-dideoxy-2-acetamido-3-acetamidino-alpha-D-mannuronic acid; UDP-2-acetamido-4-(D-alanylamino)-2,4,6-trideoxy-alpha-D-glucopyranose; UDP-2-acetamido-4-(D-alanylamino)-2,4,6-trideoxy-alpha-D-mannopyranose; 2-Acetamido-4-(D-alanylamino)-2,4,6-trideoxy-D-mannopyranose; 5-N-Acetyl-7-N-(D-alanyl)-legionaminic acid; CMP-5-N-acetyl-7-N-(D-alanyl)-legionaminic acid; UDP-2,4-diacetamido-2,4,6-trideoxy-beta-L-idose; UDP-2,4-diacetamido-2,4,6-trideoxy-beta-L-gulose; 2,4-Diacetamido-2,4,6-trideoxy-beta-L-gulose; 5,7-Diacetamido-3,5,7,9-tetradeoxy-L-glycero-D-galacto-non-2-ulosonic acid; CMP-5,7-diacetamido-3,5,7,9-tetradeoxy-L-glycero-D-galacto-non-2-ulosonic acid; dTDP-3-acetamido-3,6-dideoxy-alpha-D-glucose; UDP-2-acetamido-2,6-dideoxy-beta-L-mannose; UDP-2-acetamido-2,6-dideoxy-beta-L-glucose; UDP-2-acetamido-2,6-dideoxy-alpha-D-galactose; UDP-2-acetamido-2,6-dideoxy-alpha-D-glucose; UDP-2,6-dideoxy-2-acetamidino-beta-L-galactose; UDP-4-amino-4,6-dideoxy-N-acetyl-beta-L-idosamine; GDP-N-formyl-alpha-D-perosamine; UDP-2-acetamido-4-amino-2,4,6-trideoxy-D-galactose; UDP-2-acetamido-2-deoxy-L-altruronic acid

The pathway described above: O-Antigen nucleotide sugar biosynthesis - Rhodoferax sediminis CHu59-6-5
KEGG pathway rhf00541
Class: Metabolism > Glycan biosynthesis and metabolism

The O-antigen is a repetitive glycan polymer with a repeat unit of two to six sugar residues, and comprises the outermost and immunogenic domain of the lipopolysaccharide (map00540). Most of the sugar residues are derived from nucleotide sugars and the genes for their biosynthesis seem to be well conserved among Gram-negative bacterial species. They include UDP-sugars synthesized from Glc-1P via UDP-Glc or from GlcNAc-1P via UDP-GlcNAc, GDP-sugars synthesized from Fru-6P via GDP-Man, and dTDP-sugars and CDP-sugars synthesized from Glc-1P via dTDP-Glc and CDP-Glc, respectively. CMP-sugars are also synthesized from UDP-GlcNAc. The O-antigen nucleotide sugar biosynthesis genes often form gene clusters with glycosyltransferase genes and other processing genes such as for translocation and polymerization.

Modules complete in this genome
- CMP-KDO biosynthesis, ribulose-5P => CMP-KDO (M00063)
- dTDP-L-Rha biosynthesis, Glc-1P => dTDP-L-Rha (M00793)
- UDP-GalNAcA biosynthesis, UDP-GlcNAc => UDP-GalNAcA (M01036)
- dTDP-Qui4NAc biosynthesis, Glc-1P => dTDP-Qui4NAc (M01026)

Related pathways
- Amino sugar and nucleotide sugar metabolism
